RNA processing > pre-mRNA splicing > U2-type-intron-specific major spliceosome > U4/U6 small nuclear ribonucleoprotein particle (snRNP) > protein factor (PRPF3)
Aegilops tauschii, MapMan bin assignment (PLAZA 5.0)

Identifier: 16.2.1.3.1
Parent bin: RNA processing > pre-mRNA splicing > U2-type-intron-specific major spliceosome > U4/U6 small nuclear ribonucleoprotein particle (snRNP)

Genes assigned to this bin (1):
- AET5Gv20422000
